Pathway: Fatty acid degradation - Martelella sp. AD-3
KEGG pathway maad00071
Organism: Martelella sp. AD-3 (Prokaryotes > Bacteria > Alphaproteobacteria > Martelella)
Projected from a reference pathway through KEGG orthologs, so not all of it need apply to this organism.
Class: Metabolism > Lipid metabolism

Reactions
(S)-3-Hydroxyhexadecanoyl-CoA <=> 3-Oxopalmitoyl-CoA. (S)-3-Hydroxyhexadecanoyl-CoA + NAD+ <=> 3-Oxopalmitoyl-CoA + NADH + H+ (R04737, EC 1.1.1.35). Catalysed by 3-hydroxyacyl-CoA dehydrogenase: AZF01_17535, AZF01_20745.
(S)-3-Hydroxytetradecanoyl-CoA <=> 3-Oxotetradecanoyl-CoA. (S)-3-Hydroxytetradecanoyl-CoA + NAD+ <=> 3-Oxotetradecanoyl-CoA + NADH (R04739, EC 1.1.1.35). Catalysed by 3-hydroxyacyl-CoA dehydrogenase: AZF01_17535, AZF01_20745.
(S)-3-Hydroxydodecanoyl-CoA <=> 3-Oxododecanoyl-CoA. (S)-3-Hydroxydodecanoyl-CoA + NAD+ <=> 3-Oxododecanoyl-CoA + NADH + H+ (R04741, EC 1.1.1.35). Catalysed by 3-hydroxyacyl-CoA dehydrogenase: AZF01_17535, AZF01_20745.
(S)-Hydroxydecanoyl-CoA <=> 3-Oxodecanoyl-CoA. (S)-Hydroxydecanoyl-CoA + NAD+ <=> 3-Oxodecanoyl-CoA + NADH + H+ (R04743, EC 1.1.1.35). Catalysed by 3-hydroxyacyl-CoA dehydrogenase: AZF01_17535, AZF01_20745.
(S)-3-Hydroxyoctanoyl-CoA <=> 3-Oxooctanoyl-CoA. (S)-3-Hydroxyoctanoyl-CoA + NAD+ <=> 3-Oxooctanoyl-CoA + NADH + H+ (R04745, EC 1.1.1.35). Catalysed by 3-hydroxyacyl-CoA dehydrogenase: AZF01_17535, AZF01_20745.
(S)-Hydroxyhexanoyl-CoA <=> 3-Oxohexanoyl-CoA. (S)-Hydroxyhexanoyl-CoA + NAD+ <=> 3-Oxohexanoyl-CoA + NADH + H+ (R04748, EC 1.1.1.35). Catalysed by 3-hydroxyacyl-CoA dehydrogenase: AZF01_17535, AZF01_20745.
3-Oxohexanoyl-CoA <=> Butanoyl-CoA + Acetyl-CoA. Acetyl-CoA + Butanoyl-CoA <=> CoA + 3-Oxohexanoyl-CoA (R01177, EC 2.3.1.9). Catalysed by acetyl-CoA C-acetyltransferase: AZF01_22050, AZF01_03795.
(S)-3-Hydroxybutanoyl-CoA <=> Acetoacetyl-CoA. (S)-3-Hydroxybutanoyl-CoA + NAD+ <=> Acetoacetyl-CoA + NADH + H+ (R01975, EC 1.1.1.35). Catalysed by 3-hydroxyacyl-CoA dehydrogenase: AZF01_17535, AZF01_20745.
Acetoacetyl-CoA <=> Acetyl-CoA. 2 Acetyl-CoA <=> CoA + Acetoacetyl-CoA (R00238, EC 2.3.1.9). Catalysed by acetyl-CoA C-acetyltransferase: AZF01_22050, AZF01_03795.
Primary alcohol <=> Aldehyde. Primary alcohol + NAD+ <=> Aldehyde + NADH + H+ (R00623, EC 1.1.1.1). Catalysed by S-(hydroxymethyl)glutathione dehydrogenase / alcohol dehydrogenase: AZF01_09050; acetaldehyde dehydrogenase / alcohol dehydrogenase: AZF01_01070.
Aldehyde <=> Fatty acid. Aldehyde + NAD+ + H2O <=> Fatty acid + NADH + H+ (R00631, EC 1.2.1.3). Catalysed by aldehyde dehydrogenase (NAD+): AZF01_03355, AZF01_14455, AZF01_07225.
Oxidized rubredoxin => Reduced rubredoxin. 2 Reduced rubredoxin + NAD+ + H+ <=> 2 Oxidized rubredoxin + NADH (R02000, EC 1.18.1.3). Catalysed by 3-phenylpropionate/trans-cinnamate dioxygenase ferredoxin reductase component: AZF01_13530, AZF01_18330, AZF01_20395.
